Minicystis-rosea (paromita98/RECONSTRUCTION-OF-GENOME-SCALE-METABOLIC-MODEL): stigma estolide biosynthesis
Organism: Minicystis rosea
53 reactions and 1 gene.

- H2O + Sphinganine 1-phosphate => Phosphate + Sphinganine in the cytosol. 3-sn-phosphatidate phosphohydrolase (EC 3.1.3.4), no gene assigned. KEGG R06520; MetaNetX MNXR104280.
- H2O + Sphingosine 1-phosphate => H+ + Phosphate + Sphingoid in the cytosol. 3-sn-phosphatidate phosphohydrolase (EC 3.1.3.4), no gene assigned. KEGG R06521; MetaNetX MNXR110318.
- H2O + Ceramide phosphate => H+ + Phosphate + Ceramide in the cytosol. 3-sn-phosphatidate phosphohydrolase (EC 3.1.3.4), no gene assigned. KEGG R06522; MetaNetX MNXR110319.
- H2O + 2-Acyl-1-alkyl-sn-glycero-3-phosphate => H+ + Phosphate + 1-Alkyl-2-acylglycerol in the cytosol. 1-Alkyl-2-acyl-sn-glycero-3-phosphate phosphohydrolase (EC 3.1.3.4), no gene assigned. KEGG R04162; MetaNetX MNXR108700.
- H2O + (2R)-2,3-bis(hexadecanoyloxy)propyl phosphate => Phosphate + (2S)-3-hydroxypropane-1,2-diyl dihexadecanoate in the cytosol. phosphatidate phosphatase (EC 3.1.3.4), no gene assigned.
- H2O + 1,2-diacyl-sn-glycerol 3-phosphate => H+ + Phosphate + 1,2-Diacyl-sn-glycerol in the cytosol. 1,2-Diacyl-sn-glycerol 3-phosphate phosphohydrolase (EC 3.1.3.4), no gene assigned. KEGG R02239; MetaNetX MNXR107398.
- Acyl-CoA + 2-Acyl-sn-glycerol 3-phosphate => H+ + CoA + 1,2-diacyl-sn-glycerol 3-phosphate in the cytosol. Acyl-CoA:2-acyl-sn-glycerol-3-phosphate O-acyltransferase (EC 2.3.1.51), no gene assigned. KEGG R02242; MetaNetX MNXR107401.
- Glycerol-3-phosphate + Acyl-CoA => CoA + 2-Acyl-sn-glycerol 3-phosphate in the cytosol. Acyl-CoA:sn-glycerol-3-phosphate 2-O-acyltransferase (EC 2.3.1.15), encoded by NZ_CP016211_1_11702411_11704309. KEGG R06872; MetaNetX MNXR110603.
- H+ + Dodecanoyl-ACP + 1-dodecanoyl-sn-glycerol 3-phosphate => ACP + 1,2-didodecanoyl-sn-glycerol 3-phosphate in the cytosol. 1-tetradecanoyl-sn-glycerol 3-phosphate O-acyltransferase (n-C12:0) (EC 2.3.1.51), no gene assigned.
- H+ + Myristoyl-ACP + 1-tetradecanoyl-sn-glycerol 3-phosphate <=> ACP + 1,2-ditetradecanoyl-sn-glycerol 3-phosphate in the cytosol. 1-tetradecanoyl-sn-glycerol 3-phosphate O-acyltransferase (n-C14:0) (EC 2.3.1.51), no gene assigned. MetaNetX MNXR120588.
- Glycerol-3-phosphate + Myristoyl-ACP <=> ACP + 1-tetradecanoyl-sn-glycerol 3-phosphate in the cytosol. glycerol-3-phosphate acyltransferase (C14:0) (EC 2.3.1.15), encoded by NZ_CP016211_1_11702411_11704309. MetaNetX MNXR120583.
- H+ + Myristoyl-CoA + 1-tetradecanoyl-sn-glycerol 3-phosphate => CoA + 1,2-ditetradecanoyl-sn-glycerol 3-phosphate in the cytosol. myristoyl-1-acylglycerol-3-phosphate O-acyltransferase (EC 2.3.1.51), no gene assigned. MetaNetX MNXR120587.
- H2O + 1,2-ditetradecanoyl-sn-glycerol 3-phosphate => H+ + Phosphate + 1,2-Diacyl-sn-glycerol ditetradecanoyl in the cytosol. Phosphatidate phosphatase (n-C14:0) (EC 3.1.3.4), no gene assigned.
- H2O + 1,2-didodecanoyl-sn-glycerol 3-phosphate => H+ + Phosphate + 1,2-Diacyl-sn-glycerol didodecanoyl in the cytosol. Phosphatidate phosphatase (n-C12:0) (EC 3.1.3.4), no gene assigned.
- Tetradecenoyl-ACP + 1-tetradec-7-enoyl-sn-glycerol 3-phosphate => ACP + 1,2-ditetradec-7-enoyl-sn-glycerol 3-phosphate in the cytosol. 1-tetradec-7-enoyl-sn-glycerol 3-phosphate O-acyltransferase (n-C14:1) (EC 2.3.1.51), no gene assigned.
- H2O + 1,2-ditetradec-7-enoyl-sn-glycerol 3-phosphate => H+ + Phosphate + 1,2-Diacyl-sn-glycerol ditetradec-7-enoyl in the cytosol. Phosphatidate phosphatase (n-C14:1) (EC 3.1.3.4), no gene assigned.
- Palmitoyl-ACP + 1-hexadecanoyl-sn-glycerol 3-phosphate => ACP + 1,2-dihexadecanoyl-sn-glycerol 3-phosphate in the cytosol. 1-hexadecanoyl-sn-glycerol 3-phosphate O-acyltransferase (n-C16:0) (EC 2.3.1.51), no gene assigned.
- H2O + 1,2-dihexadecanoyl-sn-glycerol 3-phosphate => H+ + Phosphate + 1,2-Diacyl-sn-glycerol dihexadecanoyl in the cytosol. Phosphatidate phosphatase (n-C16:0) (EC 3.1.3.4), no gene assigned.
- Hexadecenoyl-ACP + 1-hexadec-9-enoyl-sn-glycerol 3-phosphate => ACP + 1,2-dihexadec-9-enoyl-sn-glycerol 3-phosphate in the cytosol. 1-hexadec-7-enoyl-sn-glycerol 3-phosphate O-acyltransferase (n-C16:1) (EC 2.3.1.51), no gene assigned.
- H2O + 1,2-dihexadec-9-enoyl-sn-glycerol 3-phosphate => H+ + Phosphate + 1,2-Diacyl-sn-glycerol dihexadec-9-enoyl in the cytosol. Phosphatidate phosphatase (n-C16:1) (EC 3.1.3.4), no gene assigned.
- H+ + Octadecanoyl-ACP + 1-octadecanoyl-sn-glycerol 3-phosphate => ACP + 1,2-dioctadecanoyl-sn-glycerol 3-phosphate in the cytosol. 1-octadecanoyl-sn-glycerol 3-phosphate O-acyltransferase (n-C18:0) (EC 2.3.1.51), no gene assigned.
- H2O + 1,2-dioctadecanoyl-sn-glycerol 3-phosphate => H+ + Phosphate + 1,2-Diacyl-sn-glycerol dioctadecanoyl in the cytosol. Phosphatidate phosphatase (n-C18:0) (EC 3.1.3.4), no gene assigned.
- Octadecenoyl-ACP + 1-octadec-11-enoyl-sn-glycerol 3-phosphate => ACP + 1,2-dioctadec-11-enoyl-sn-glycerol 3-phosphate in the cytosol. 1-octadec-7-enoyl-sn-glycerol 3-phosphate O-acyltransferase (n-C18:1) (EC 2.3.1.51), no gene assigned.
- H2O + 1,2-dioctadec-11-enoyl-sn-glycerol 3-phosphate => H+ + Phosphate + 1,2-Diacyl-sn-glycerol dioctadec-11-enoyl in the cytosol. Phosphatidate phosphatase (n-C18:1) (EC 3.1.3.4), no gene assigned.
- Glycerol-3-phosphate + Dodecanoyl-ACP => ACP + 1-dodecanoyl-sn-glycerol 3-phosphate in the cytosol. glycerol-3-phosphate acyltransferase (C12:0) (EC 2.3.1.15), encoded by NZ_CP016211_1_11702411_11704309.
- H+ + Glycerol-3-phosphate + Tetradecenoyl-ACP => ACP + 1-tetradec-7-enoyl-sn-glycerol 3-phosphate in the cytosol. glycerol-3-phosphate acyltransferase (C14:1) (EC 2.3.1.15), encoded by NZ_CP016211_1_11702411_11704309.
- H+ + Glycerol-3-phosphate + Palmitoyl-ACP => ACP + 1-hexadecanoyl-sn-glycerol 3-phosphate in the cytosol. glycerol-3-phosphate acyltransferase (C16:0) (EC 2.3.1.15), encoded by NZ_CP016211_1_11702411_11704309.
- CoA + 1-hexadecanoyl-sn-glycerol 3-phosphate => H+ + Glycerol-3-phosphate + Palmitoyl-CoA in the cytosol. glycerol-3-phosphate: acyl-coa acyltransferase (16:0) (EC 2.3.1.15), encoded by NZ_CP016211_1_11702411_11704309.
- H+ + Glycerol-3-phosphate + Hexadecenoyl-ACP => ACP + 1-hexadec-9-enoyl-sn-glycerol 3-phosphate in the cytosol. glycerol-3-phosphate acyltransferase (C16:1) (EC 2.3.1.15), encoded by NZ_CP016211_1_11702411_11704309.
- Glycerol-3-phosphate + Octadecanoyl-ACP => ACP + 1-octadecanoyl-sn-glycerol 3-phosphate in the cytosol. glycerol-3-phosphate acyltransferase (C18:0) (EC 2.3.1.15), encoded by NZ_CP016211_1_11702411_11704309.
- H+ + strcoa + 1-octadecanoyl-sn-glycerol 3-phosphate => CoA + 1,2-dioctadecanoyl-sn-glycerol 3-phosphate in the cytosol. stearoyl-1-acylglycerol-3-phosphate O-acyltransferase (EC 2.3.1.51), no gene assigned.
- H+ + Glycerol-3-phosphate + Octadecenoyl-ACP => ACP + 1-octadec-11-enoyl-sn-glycerol 3-phosphate in the cytosol. glycerol-3-phosphate acyltransferase (C18:1) (EC 2.3.1.15), encoded by NZ_CP016211_1_11702411_11704309.
- Glycerol-3-phosphate + Myristoyl-CoA => CoA + 1-tetradecanoyl-sn-glycerol 3-phosphate in the cytosol. myristoyl-glycerol-3-phosphate O-acyltransferase (EC 2.3.1.15), encoded by NZ_CP016211_1_11702411_11704309.
- Glycerol-3-phosphate + strcoa => CoA + 1-octadecanoyl-sn-glycerol 3-phosphate in the cytosol. acyl-CoA:sn-glycerol-3-phosphate 1-O-acyltransferase (EC 2.3.1.15), encoded by NZ_CP016211_1_11702411_11704309.
- Glycerol-3-phosphate + fa11coa => CoA + 1-isoheptadecanoyl-sn-glycerol 3-phosphate in the cytosol. isoheptadecanoyl-glycerol-3-phosphate O-acyltransferase (EC 2.3.1.15), encoded by NZ_CP016211_1_11702411_11704309.
- fa11coa + 1-isoheptadecanoyl-sn-glycerol 3-phosphate => H+ + CoA + 1,2-diisoheptadecanoyl-sn-glycerol 3-phosphate in the cytosol. isoheptadecanoyl-1-acylglycerol-3-phosphate O-acyltransferase (EC 2.3.1.51), no gene assigned.
- H2O + 1,2-diisoheptadecanoyl-sn-glycerol 3-phosphate => H+ + Phosphate + 1,2-Diisoheptadecanoyl-sn-glycerol in the cytosol. isoheptadecanoyl-phosphatidic acid phosphatase (EC 3.1.3.4), no gene assigned.
- Glycerol-3-phosphate + fa12coa => CoA + 1-anteisoheptadecanoyl-sn-glycerol 3-phosphate in the cytosol. anteisoheptadecanoyl-glycerol-3-phosphate O-acyltransferase (EC 2.3.1.15), encoded by NZ_CP016211_1_11702411_11704309.
- fa12coa + 1-anteisoheptadecanoyl-sn-glycerol 3-phosphate => H+ + CoA + 1,2-dianteisoheptadecanoyl-sn-glycerol 3-phosphate in the cytosol. anteisoheptadecanoyl-1-acylglycerol-3-phosphate O-acyltransferase (EC 2.3.1.51), no gene assigned.
- H2O + 1,2-dianteisoheptadecanoyl-sn-glycerol 3-phosphate => H+ + Phosphate + 1,2-Dianteisoheptadecanoyl-sn-glycerol in the cytosol. anteisoheptadecanoyl-phosphatidic acid phosphatase (EC 3.1.3.4), no gene assigned.
- Glycerol-3-phosphate + fa1coa => CoA + 1-isotetradecanoyl-sn-glycerol 3-phosphate in the cytosol. isotetradecanoyl-glycerol-3-phosphate O-acyltransferase (EC 2.3.1.15), encoded by NZ_CP016211_1_11702411_11704309.
- fa1coa + 1-isotetradecanoyl-sn-glycerol 3-phosphate => H+ + CoA + 1,2-diisotetradecanoyl-sn-glycerol 3-phosphate in the cytosol. isotetradecanoyl-1-acylglycerol-3-phosphate O-acyltransferase (EC 2.3.1.51), no gene assigned.
- H2O + 1,2-diisotetradecanoyl-sn-glycerol 3-phosphate => H+ + Phosphate + 1,2-Diisotetradecanoyl-sn-glycerol in the cytosol. isotetradecanoyl-phosphatidic acid phosphatase (EC 3.1.3.4), no gene assigned.
- Glycerol-3-phosphate + fa3coa => CoA + 1-isopentadecanoyl-sn-glycerol 3-phosphate in the cytosol. isopentadecanoyl-glycerol-3-phosphate O-acyltransferase (EC 2.3.1.15), encoded by NZ_CP016211_1_11702411_11704309.
- fa3coa + 1-isopentadecanoyl-sn-glycerol 3-phosphate => H+ + CoA + 1,2-diisopentadecanoyl-sn-glycerol 3-phosphate in the cytosol. isopentadecanoyl-1-acylglycerol-3-phosphate O-acyltransferase (EC 2.3.1.51), no gene assigned.
- H2O + 1,2-diisopentadecanoyl-sn-glycerol 3-phosphate => H+ + Phosphate + 1,2-Diisopentadecanoyl-sn-glycerol in the cytosol. isopentadecanoyl-phosphatidic acid phosphatase (EC 3.1.3.4), no gene assigned.
- Glycerol-3-phosphate + fa4coa => CoA + 1-anteisopentadecanoyl-sn-glycerol 3-phosphate in the cytosol. anteisopentadecanoyl-glycerol-3-phosphate O-acyltransferase (EC 2.3.1.15), encoded by NZ_CP016211_1_11702411_11704309.
- fa4coa + 1-anteisopentadecanoyl-sn-glycerol 3-phosphate => H+ + CoA + 1,2-dianteisopentadecanoyl-sn-glycerol 3-phosphate in the cytosol. anteisopentadecanoyl-1-acylglycerol-3-phosphate O-acyltransferase (EC 2.3.1.51), no gene assigned.
- H2O + 1,2-dianteisopentadecanoyl-sn-glycerol 3-phosphate => H+ + Phosphate + 1,2-Dianteisopentadecanoyl-sn-glycerol in the cytosol. anteisopentadecanoyl-phosphatidic acid phosphatase (EC 3.1.3.4), no gene assigned.
- Glycerol-3-phosphate + fa6coa => CoA + 1-isohexadecanoyl-sn-glycerol 3-phosphate in the cytosol. isohexadecanoyl-glycerol-3-phosphate O-acyltransferase (EC 2.3.1.15), encoded by NZ_CP016211_1_11702411_11704309.
- fa6coa + 1-isohexadecanoyl-sn-glycerol 3-phosphate => H+ + CoA + 1,2-diisohexadecanoyl-sn-glycerol 3-phosphate in the cytosol. isohexadecanoyl-1-acylglycerol-3-phosphate O-acyltransferase (EC 2.3.1.51), no gene assigned.
- H2O + 1,2-diisohexadecanoyl-sn-glycerol 3-phosphate => H+ + Phosphate + 1,2-Diisohexadecanoyl-sn-glycerol in the cytosol. isohexadecanoyl-phosphatidic acid phosphatase (EC 3.1.3.4), no gene assigned.
- Palmitoyl-CoA + 1-hexadecanoyl-sn-glycerol 3-phosphate => CoA + 1,2-dihexadecanoyl-sn-glycerol 3-phosphate in the cytosol. palmitoyl-1-acylglycerol-3-phosphate O-acyltransferase (EC 2.3.1.51), no gene assigned.